DTTP biosynthesis in Lichenicoccus roseus

Class: Pyrimidine metabolism. Proteins placed by automatic annotation (unreviewed entries).

Member: thymidylate synthase (FAD) (EC 2.1.1.148). Genes: thyX (FE263_09615, A0A5R9JET7)
  dUMP + (6R)-5,10-methylene-5,6,7,8-tetrahydrofolate + NADPH + H(+) = dTMP + (6S)-5,6,7,8-tetrahydrofolate + NADP(+) [RHEA:29043]
